Organism: Thermotalea metallivorans. Proteins placed by automatic annotation (unreviewed entries).

Sub-pathway: 7,8-diaminononanoate from 8-amino-7-oxononanoate (SAM route)
Step 1 of 1: adenosylmethionine--8-amino-7-oxononanoate transaminase (EC 2.6.1.62). Genes: bioA (AN619_01700, A0A140LDL9)
  (8S)-8-amino-7-oxononanoate + S-adenosyl-L-methionine = S-adenosyl-4-methylsulfanyl-2-oxobutanoate + (7R,8S)-7,8-diammoniononanoate [RHEA:16861]

Sub-pathway: biotin from 7,8-diaminononanoate
Step 1 of 2: dethiobiotin synthase (EC 6.3.3.3). Genes: bioD1 (AN619_01690, A0A140LDL8)
  (7R,8S)-7,8-diammoniononanoate + CO2 + ATP = (4R,5S)-dethiobiotin + ADP + phosphate + 3 H(+) [RHEA:15805]
  (7R,8S)-8-amino-7-(carboxyamino)nonanoate + ATP = (4R,5S)-dethiobiotin + ADP + phosphate + H(+) [RHEA:63684]
Step 2 of 2: biotin synthase (EC 2.8.1.6). Genes: bioB_1 (AN619_01680, A0A140LDL7)
  (4R,5S)-dethiobiotin + (sulfur carrier)-SH + 2 reduced [2Fe-2S]-[ferredoxin] + 2 S-adenosyl-L-methionine = (sulfur carrier)-H + biotin + 2 5'-deoxyadenosine + 2 L-methionine + 2 oxidized [2Fe-2S]-[ferredoxin] [RHEA:22060]

Not placed at a step:
Member: 8-amino-7-oxononanoate synthase (EC 2.3.1.47). Genes: AN619_01080 (A0A140LEH3)
  6-carboxyhexanoyl-[ACP] + L-alanine + H(+) = (8S)-8-amino-7-oxononanoate + holo-[ACP] + CO2 [RHEA:42288]

Pathway: biotin biosynthesis (cofactor biosynthesis) in Thermotalea metallivorans.
